RNA biosynthesis > RNA polymerase II-dependent transcription > transcription elongation > SPT4-SPT5 transcription elongation complex > component SPT4
Oryza alta, MapMan bin assignment (PLAZA 5.0)

Identifier: 15.3.5.3.1
Parent bin: RNA biosynthesis > RNA polymerase II-dependent transcription > transcription elongation > SPT4-SPT5 transcription elongation complex

Genes assigned to this bin (2):
- GWHGAZTO045104
- GWHGAZTO092622
